Carbohydrates and related molecules in Glycomyces harbinensis CGMCC 4 3516
Subsystem of EMBL GEMs Glycomyces harbinensis CGMCC 4 3516, a genome-scale metabolic model of Glycomyces harbinensis CGMCC 4 3516. It holds 15 reactions and 10 genes.
The model file names no subsystems; reactions are grouped by the subsystem or pathway that their identifiers have in BiGG, VMH, KEGG or MetaCyc, so a group may be only a fragment of its pathway.

1. Alpha amylase (AAMYL_1), EC 3.2.1.1
   Starch → Dextrin  (extracellular space)
   Genes: WP_091040161.1

2. Aldehyde dehydrogenase  propanal  NAD (ALDD3)
   H2O + NAD+ + Propanal → 2 H+ + NADH + Propionate (n-C3:0)  (cytosol)
   Genes: WP_091032119.1

3. Aldehyde dehydrogenase  aminoacetaldehyde  NAD (ALDD31_1)
   H2O + NAD+ + Aminoacetaldehyde → Glycine + H+ + NADH  (cytosol)
   Genes: WP_091032119.1

4. Aldehyde dehydrogenase  hexanal  NAD (ALDD6), EC 1.2.1.3, 1.2.1.36, 1.2.1.48
   H2O + NAD+ + Hexanal → 2 H+ + Hexanoate (n-C6:0) + NADH  (cytosol)
   Genes: WP_091032119.1

5. Arabinose reductase (ARABRr), EC 1.1.1.2, 1.1.1.21
   L-Arabinose + H+ + NADPH ⇌ NADP+ + L Arabinitol  (cytosol)
   Genes: WP_091039703.1

6. Beta glucosidase  cellobiose (BG_CELLB), EC 3.2.1.21, 3.2.1.74
   H2O + Cellobiose → 2 D-Glucose  (extracellular space)
   Genes: WP_091028234.1

7. Beta glucosidase  methyl alpha D glucoside (BG_MADG), EC 3.2.1.21
   H2O + Alpha Methyl D glucoside → D-Glucose + Methanol  (extracellular space)
   Genes: WP_091028234.1

8. Beta glucosidase (BG_MBDG), EC 3.2.1.21
   H2O + Beta Methylglucoside → D-Glucose + Methanol  (extracellular space)
   Genes: WP_091028234.1

9. FORAMD, EC 3.5.1.49
   H2O + Formamide → Formate + Ammonium  (cytosol)
   Genes: WP_091038976.1

10. Glucarate dehydratase (GLCRD_1), EC 4.2.1.40
   D-Glucarate → H2O + 5 Dehydro 4 deoxy D glucarate  (cytosol)
   Genes: WP_091035972.1

11. 5 dehydro 4 deoxyglucarate aldolase (GLCRAL_1), EC 4.1.2.20
   5 Dehydro 4 deoxy D glucarate → Pyruvate + 2 Hydroxy 3 oxopropanoate  (cytosol)

12. 2 hydroxy 3 oxopropionate reductase  NAD (HOXPRx), EC 1.1.1, 1.1.1.60
   (R)-Glycerate + NAD+ ⇌ H+ + NADH + 2 Hydroxy 3 oxopropanoate  (cytosol)

13. Alpha N arabinofuranosidase (LAAF)
   3 H2O + Alpha L Arabinan → 3 L-Arabinose  (extracellular space)
   Genes: WP_091027479.1 or WP_091028614.1

14. Salicin 6 phosphate glucohydrolase (S6PG), EC 3.2.1.86
   H2O + Salicin 6-phosphate → D-Glucose 6-phosphate + 2 Hydroxymethyl phenol  (cytosol)
   Genes: WP_091028234.1 or WP_091039053.1

15. Tartrate decarboxylase (TARTDC), EC 4.1.1.73
   H+ + L-tartrate → CO2 + (R)-Glycerate  (cytosol)
   Genes: WP_091027283.1

Genes: WP_091040161.1, WP_091032119.1, WP_091039703.1, WP_091028234.1, WP_091038976.1, WP_091035972.1, WP_091027479.1, WP_091028614.1, WP_091039053.1, WP_091027283.1